Protein homeostasis > protein quality control > ribosome-associated chaperone activities > co-chaperone (Jjj1)
Durio zibethinus, MapMan bin assignment (PLAZA 5.0)

Identifier: 19.1.2.2
Parent bin: Protein homeostasis > protein quality control > ribosome-associated chaperone activities

Genes assigned to this bin (1):
- Duzib205G0149
